Organism: Arabidopsis halleri
Source: PlantRegMap
Method: promoter scan with the factor's binding motif, no further support

Genes with the motif in their promoter (340):
Araha.0018s0017, Araha.0018s0018, Araha.0138s0030, Araha.0170s0001, Araha.0214s0003, Araha.0253s0003, Araha.0330s0006, Araha.0363s0005, Araha.0363s0006, Araha.0407s0002, Araha.0408s0004, Araha.0539s0001, Araha.0550s0019, Araha.0632s0030, Araha.0687s0004, Araha.0767s0001, Araha.0776s0003, Araha.0843s0001, Araha.0859s0002, Araha.0879s0007, Araha.0971s0002, Araha.10230s0002, Araha.10294s0003, Araha.10341s0001, Araha.10415s0002,
Araha.10425s0002, Araha.10433s0001, Araha.10572s0011, Araha.10643s0006, Araha.10683s0006, Araha.10772s0007, Araha.10772s0008, Araha.1084s0006, Araha.1084s0007, Araha.1084s0010, Araha.10862s0010, Araha.11074s0005, Araha.1138s0018, Araha.1140s0003, Araha.11451s0003, Araha.11500s0001, Araha.11745s0003, Araha.11828s0015, Araha.12057s0003, Araha.12133s0007, Araha.12210s0014, Araha.12281s0007, Araha.12397s0011, Araha.12478s0004, Araha.1252s0011,
Araha.12533s0001, Araha.12604s0001, Araha.1260s0001, Araha.13184s0011, Araha.13184s0012, Araha.13195s0002, Araha.1323s0004, Araha.1323s0005, Araha.13407s0001, Araha.13465s0004, Araha.13521s0001, Araha.13599s0001, Araha.13651s0010, Araha.13692s0022, Araha.13738s0002, Araha.13924s0004, Araha.13956s0004, Araha.13956s0005, Araha.1403s0011, Araha.1403s0012, Araha.1407s0005, Araha.1407s0012, Araha.1407s0048, Araha.14169s0011, Araha.14169s0012,
Araha.14221s0003, Araha.14402s0005, Araha.14705s0002, Araha.1474s0011, Araha.14813s0015, Araha.1483s0003, Araha.14871s0002, Araha.15421s0001, Araha.1545s0001, Araha.15521s0005, Araha.15521s0013, Araha.15521s0020, Araha.15651s0001, Araha.15695s0005, Araha.15805s0008, Araha.15805s0009, Araha.15831s0006, Araha.16118s0007, Araha.1612s0003, Araha.1614s0005, Araha.16597s0006, Araha.16804s0004, Araha.1696s0003, Araha.17006s0002, Araha.1713s0003,
Araha.17156s0001, Araha.17178s0003, Araha.17178s0004, Araha.1718s0002, Araha.17298s0002, Araha.17342s0001, Araha.17825s0009, Araha.17959s0003, Araha.18060s0001, Araha.1826s0001, Araha.18293s0001, Araha.18459s0010, Araha.1853s0011, Araha.1904s0001, Araha.1906s0013, Araha.1919s0001, Araha.19221s0001, Araha.19321s0007, Araha.19449s0014, Araha.1947s0004, Araha.1949s0008, Araha.1949s0009, Araha.19679s0001, Araha.1971s0013, Araha.19815s0001,
Araha.19829s0004, Araha.20024s0003, Araha.20125s0001, Araha.20324s0001, Araha.20402s0002, Araha.20560s0012, Araha.20560s0013, Araha.20637s0001, Araha.20926s0004, Araha.2099s0010, Araha.21006s0002, Araha.2125s0004, Araha.2152s0036, Araha.2152s0043, Araha.2177s0019, Araha.22043s0002, Araha.2210s0008, Araha.22287s0014, Araha.22300s0002, Araha.22441s0001, Araha.22556s0006, Araha.2258s0002, Araha.22795s0003, Araha.22999s0007, Araha.2309s0002,
Araha.2310s0012, Araha.2310s0013, Araha.23423s0001, Araha.24635s0004, Araha.24636s0001, Araha.2479s0001, Araha.24860s0002, Araha.2490s0004, Araha.2506s0004, Araha.25145s0004, Araha.2521s0008, Araha.2561s0010, Araha.2584s0011, Araha.2597s0006, Araha.2597s0007, Araha.2597s0010, Araha.2597s0011, Araha.26158s0001, Araha.26260s0002, Araha.26667s0006, Araha.26667s0007, Araha.2668s0001, Araha.2672s0001, Araha.26778s0004, Araha.26778s0005,
Araha.27196s0002, Araha.27473s0001, Araha.2755s0003, Araha.2769s0010, Araha.2773s0023, Araha.27959s0002, Araha.2816s0005, Araha.28327s0001, Araha.2866s0001, Araha.28802s0002, Araha.28901s0001, Araha.28926s0004, Araha.2893s0004, Araha.2933s0007, Araha.29475s0004, Araha.3012s0002, Araha.30177s0014, Araha.30177s0015, Araha.30213s0002, Araha.3034s0032, Araha.30365s0003, Araha.3067s0005, Araha.30916s0003, Araha.30916s0004, Araha.3093s0001,
Araha.3093s0024, Araha.3105s0027, Araha.31279s0004, Araha.31279s0005, Araha.3134s0018, Araha.3147s0011, Araha.31626s0001, Araha.3172s0005, Araha.31828s0001, Araha.32379s0003, Araha.32691s0004, Araha.32691s0005, Araha.32703s0010, Araha.32801s0001, Araha.3287s0015, Araha.33007s0001, Araha.33216s0003, Araha.33366s0004, Araha.33712s0001, Araha.33970s0001, Araha.33992s0003, Araha.34230s0006, Araha.3451s0011, Araha.3455s0009, Araha.3455s0010,
Araha.3495s0010, Araha.3539s0008, Araha.3633s0004, Araha.36352s0004, Araha.36543s0001, Araha.3659s0006, Araha.3691s0003, Araha.37142s0001, Araha.37876s0004, Araha.37885s0002, Araha.3842s0010, Araha.38519s0001, Araha.38709s0001, Araha.38841s0001, Araha.3950s0001, Araha.3950s0002, Araha.4027s0004, Araha.4051s0001, Araha.40638s0001, Araha.4092s0017, Araha.4168s0020, Araha.41952s0002, Araha.42074s0001, Araha.42074s0002, Araha.42154s0003,
Araha.4235s0024, Araha.42552s0001, Araha.43376s0001, Araha.43502s0001, Araha.4352s0003, Araha.4353s0003, Araha.4353s0018, Araha.43672s0001, Araha.4378s0012, Araha.44660s0002, Araha.46353s0001, Araha.4647s0001, Araha.4673s0002, Araha.48127s0001, Araha.4860s0004, Araha.48637s0001, Araha.5020s0010, Araha.51704s0003, Araha.5217s0002, Araha.53195s0001, Araha.5354s0010, Araha.53589s0001, Araha.54296s0001, Araha.55074s0003, Araha.56299s0001,
Araha.5658s0011, Araha.5658s0012, Araha.5712s0001, Araha.57496s0003, Araha.57783s0001, Araha.5811s0002, Araha.58716s0001, Araha.5903s0003, Araha.59516s0001, Araha.5983s0003, Araha.6004s0006, Araha.61402s0001, Araha.6170s0001, Araha.61722s0001, Araha.6174s0003, Araha.6174s0014, Araha.6243s0001, Araha.6257s0012, Araha.6257s0019, Araha.6365s0005, Araha.63725s0001, Araha.64430s0001, Araha.65170s0007, Araha.65784s0001, Araha.6667s0001,
Araha.6710s0002, Araha.6740s0003, Araha.67943s0001, Araha.68811s0002, Araha.69061s0002, Araha.6954s0002, Araha.7109s0016, Araha.71503s0001, Araha.7208s0001, Araha.7406s0026, Araha.7640s0003, Araha.7691s0001, Araha.7719s0001, Araha.7720s0003, Araha.7729s0001, Araha.7834s0017, Araha.7837s0020, Araha.7904s0017, Araha.7904s0018, Araha.7955s0010, Araha.8092s0015, Araha.8095s0003, Araha.8378s0001, Araha.8614s0009, Araha.8689s0013,
Araha.8818s0004, Araha.8919s0003, Araha.8919s0004, Araha.9216s0002, Araha.9281s0004, Araha.9299s0002, Araha.9375s0005, Araha.9394s0003, Araha.9462s0006, Araha.9462s0010, Araha.9581s0005, Araha.9736s0001, Araha.9776s0004, Araha.9776s0005, Araha.9925s0006

Regulon: Araha.5907s0001 targets
